Sulfur metabolism in Enterobacteriaceae bacterium 9 2 54FAA
Subsystem of AGORA2 Enterobacteriaceae bacterium 9 2 54FAA, a genome-scale metabolic model of Enterobacteriaceae bacterium 9 2 54FAA, version 2.01. It holds 7 reactions and 10 genes.

1. Adenosine phosphosulfate reductase (Menaquinol) (APSRmq), EC 1.8.4.8
   Menaquinol 8 + Phosphoadenosine phosphosulfate -> 2 H+ + Menaquinone 8 + adenosine 3,5-bismonophosphate(4-) + Sulfite  (cytosol)
   Genes: 469613.3.1200_12.peg

2. Sulfite reductase (ferredoxin) (FXXRDO), EC 1.8.7.1
   3 Oxidized ferredoxin + 3 H2O + Hydrogen sulfide <-> 3 Reduced ferredoxin + 2 H+ + Sulfite  (cytosol)
   Genes: 469613.3.peg.1201 and 469613.3.peg.1202

3. sulfite reductase (NADPH2) (SULRi), EC 1.8.1.2
   5 H+ + 3 NADPH + Sulfite -> 3 H2O + Hydrogen sulfide + 3 NADP+  (cytosol)
   Genes: 469613.3.1201_14.peg or 469613.3.1202_15.peg

4. Thiosulfate Sulfurtransferase (THSFST), EC 2.8.1.1
   hydrogen cyanide + thiosulfate(2-) <-> H+ + Sulfite + thiocyanate  (cytosol)
   Genes: 469613.3.peg.3908

5. Sulfate adenyltransferase (SADT2), EC 2.7.7.4
   ATP + GTP + H2O + sulfate -> 5-adenylyl sulfate(2-) + GDP + phosphate + Diphosphate  (cytosol)
   Genes: 469613.3.peg.1597 and 469613.3.peg.1598

6. AMP,sulfite:thioredoxin-disulfide oxidoreductase(adenosine-5-phosphosulfate-forming) (PAAMOR), EC 1.8.4.10
   H2O + Phosphoadenosine phosphosulfate + Reduced thioredoxin -> AMP + 2 H+ + phosphate + Sulfite + Oxidized thioredoxin  (cytosol)
   Genes: 469613.3.peg.1200

7. Thioredoxin reductase (EC 1.8.1.9) (TRDRr)
   H+ + NADPH + Oxidized thioredoxin <-> NADP+ + Reduced thioredoxin  (cytosol)
   Genes: 469613.3.peg.662

Genes: 469613.3.1200_12.peg, 469613.3.peg.1201, 469613.3.peg.1202, 469613.3.peg.1200, 469613.3.peg.1597, 469613.3.peg.1598, 469613.3.1201_14.peg, 469613.3.1202_15.peg, 469613.3.peg.3908, 469613.3.peg.662